Organism: Cucumis sativus
Source: MapMan bin assignment (MapMan store resource 536)

Genes assigned to this bin (2):
- csav3_1g006450
- csav3_1g038450

MapMan bin: Cell division > DNA replication > organelle machinery > single-stranded DNA (ssDNA) maintenance > ssDNA-binding protein (SSB)
Identifier: 13.1.6.5.1
Parent bin: Cell division > DNA replication > organelle machinery > single-stranded DNA (ssDNA) maintenance
